# Two-component system - Candidatus Nanopelagicus limnae
KEGG pathway abam02020
Organism: Candidatus Nanopelagicus limnae (Prokaryotes > Bacteria > Actinomycetota > Nanopelagicus)
The steps and any description are KEGG's general ones. This genome's genes are matched to them by orthology.
Class: Environmental Information Processing > Signal transduction

Two-component signal transduction systems enable bacteria to sense, respond, and adapt to changes in their environment or in their intracellular state. Each two-component system consists of a sensor protein-histidine kinase (HK) and a response regulator (RR). In the prototypical two-component pathway, the sensor HK phosphorylates its own conserved His residue in response to a signal(s) in the environment. Subsequently, the phosphoryl group of HK is transferred onto a specific Asp residue on the RR. The activated RR can then effect changes in cellular physiology, often by regulating gene expression. Two-component pathways thus often enable cells to sense and respond to stimuli by inducing changes in transcription.

## Interactions and regulation (reference wiring, genes placed by orthology)
Key: -> activation, -| inhibition, => induced expression, =| repressed expression, --- binding, -+- dissociation, ..> indirect effect, -/- lost interaction, ... state change.
Orthophosphate is linked to B1s21122_05785 [senX3] (relation type not given)
B1s21122_05785 [senX3] -> B1s21122_05780 [regX3] (phosphorylation)
B1s21122_05780 [regX3] => B1s21122_04755 [pstS]; B1s21122_05785 [senX3]
B1s21122_01375 [mtrB] -> B1s21122_01370 [mtrA] (phosphorylation)
B1s21122_01370 [mtrA] => B1s21122_00005 [dnaA]

## Genes
B1s21122_05785: two-component system, OmpR family, sensor histidine kinase SenX3 [K07768; EC 2.7.13.3]
B1s21122_05780: two-component system, OmpR family, response regulator RegX3 [K07776]
B1s21122_04755: phosphate transport system substrate-binding protein [K02040]
B1s21122_03580: cytochrome c oxidase assembly protein subunit 15 [K02259; EC 1.17.99.9]
B1s21122_01260: putative serine protease PepD [K08372; EC 3.4.21.-]
B1s21122_06100: putative serine protease PepD [K08372; EC 3.4.21.-]
B1s21122_01375: two-component system, OmpR family, sensor histidine kinase MtrB [K07654; EC 2.7.13.3]
B1s21122_01370: two-component system, OmpR family, response regulator MtrA [K07670]
B1s21122_00005: chromosomal replication initiator protein [K02313]
B1s21122_06085: malate dehydrogenase (oxaloacetate-decarboxylating) [K00027; EC 1.1.1.38]
B1s21122_01475: hypothetical protein [K02651]
B1s21122_05245: pilus assembly protein CpaF [K02283; EC 7.4.2.8]
B1s21122_05240: tight adherence protein B [K12510]
B1s21122_05235: tight adherence protein C [K12511]
B1s21122_04040: nitrogen regulatory protein P-II 1 [K04751]
B1s21122_01765: glutamine synthetase [K01915; EC 6.3.1.2]
glnA (B1s21122_02650): glutamine synthetase [K01915; EC 6.3.1.2]
B1s21122_05990: CRP/FNR family transcriptional regulator, anaerobic regulatory protein [K10914]
B1s21122_00375: hypothetical protein [K25307; EC 3.1.3.48]
